MapMan bin: Vesicle trafficking > Golgi-ER retrograde trafficking > protein cargo receptor activities
Species: Beta vulgaris
Database: MapMan bin assignment (PLAZA 5.0)
Identifier: 22.2.2
Parent bin: Vesicle trafficking > Golgi-ER retrograde trafficking
Child terms with annotated genes: Vesicle trafficking > Golgi-ER retrograde trafficking > protein cargo receptor activities > cargo receptor (ERV-A) (3); Vesicle trafficking > Golgi-ER retrograde trafficking > protein cargo receptor activities > cargo receptor (ERV-B) (1); Vesicle trafficking > Golgi-ER retrograde trafficking > protein cargo receptor activities > cargo receptor (PDI-C) (1); Vesicle trafficking > Golgi-ER retrograde trafficking > protein cargo receptor activities > K/HDEL-signature cargo receptor (ERD2) (3); Vesicle trafficking > Golgi-ER retrograde trafficking > protein cargo receptor activities > membrane protein cargo receptor (RER1) (3)

Vesicle trafficking > Golgi-ER retrograde trafficking > protein cargo receptor activities > cargo receptor (ERV-A) (3):
EL10Ac1g01252 EL10Ac9g21464 EL10Ac9g22888

Vesicle trafficking > Golgi-ER retrograde trafficking > protein cargo receptor activities > cargo receptor (ERV-B) (1):
EL10Ac9g22888

Vesicle trafficking > Golgi-ER retrograde trafficking > protein cargo receptor activities > cargo receptor (PDI-C) (1):
EL10Ac4g07936

Vesicle trafficking > Golgi-ER retrograde trafficking > protein cargo receptor activities > K/HDEL-signature cargo receptor (ERD2) (3):
EL10Ac3g05087, EL10Ac7g17861, EL10Ac8g20555

Vesicle trafficking > Golgi-ER retrograde trafficking > protein cargo receptor activities > membrane protein cargo receptor (RER1) (3):
EL10Ac6g15536, EL10Ac6g15700, EL10Ac9g21707
